# Sulfur relay system - Candidatus Nanopelagicus limnae
KEGG pathway abam04122
Organism: Candidatus Nanopelagicus limnae (Prokaryotes > Bacteria > Actinomycetota > Nanopelagicus)
Projected from a reference pathway through KEGG orthologs, so not all of it need apply to this organism.
Class: Genetic Information Processing > Folding, sorting and degradation

Genes
* B1s21122_02050: cysteine desulfurase [K04487; EC 2.8.1.7]
* B1s21122_02745: cysteine desulfurase [K04487; EC 2.8.1.7]
* B1s21122_02055: tRNA-specific 2-thiouridylase [K00566; EC 2.8.1.13]
